Protein homeostasis > ubiquitin-proteasome system > ubiquitin-fold protein conjugation > ubiquitin conjugation (ubiquitylation) > ubiquitin-ligase E3 activities > RING-domain E3 ligase activities > RING-H2-class ligase activities
Lotus japonicus, MapMan bin assignment (MapMan store resource 543)

Identifier: 19.2.2.1.4.3.3
Parent bin: Protein homeostasis > ubiquitin-proteasome system > ubiquitin-fold protein conjugation > ubiquitin conjugation (ubiquitylation) > ubiquitin-ligase E3 activities > RING-domain E3 ligase activities
Child terms with annotated genes: Protein homeostasis > ubiquitin-proteasome system > ubiquitin-fold protein conjugation > ubiquitin conjugation (ubiquitylation) > ubiquitin-ligase E3 activities > RING-domain E3 ligase activities > RING-H2-class ligase activities > ATL-subclass ligase (57); Protein homeostasis > ubiquitin-proteasome system > ubiquitin-fold protein conjugation > ubiquitin conjugation (ubiquitylation) > ubiquitin-ligase E3 activities > RING-domain E3 ligase activities > RING-H2-class ligase activities > BTL-subclass ligase (11); Protein homeostasis > ubiquitin-proteasome system > ubiquitin-fold protein conjugation > ubiquitin conjugation (ubiquitylation) > ubiquitin-ligase E3 activities > RING-domain E3 ligase activities > RING-H2-class ligase activities > CTL-subclass ligase (14); Protein homeostasis > ubiquitin-proteasome system > ubiquitin-fold protein conjugation > ubiquitin conjugation (ubiquitylation) > ubiquitin-ligase E3 activities > RING-domain E3 ligase activities > RING-H2-class ligase activities > ubiquitin protein ligase (BRIZ) (2); Protein homeostasis > ubiquitin-proteasome system > ubiquitin-fold protein conjugation > ubiquitin conjugation (ubiquitylation) > ubiquitin-ligase E3 activities > RING-domain E3 ligase activities > RING-H2-class ligase activities > ubiquitin protein ligase (RIN) (1); Protein homeostasis > ubiquitin-proteasome system > ubiquitin-fold protein conjugation > ubiquitin conjugation (ubiquitylation) > ubiquitin-ligase E3 activities > RING-domain E3 ligase activities > RING-H2-class ligase activities > ubiquitin protein ligase (RFI2) (2); Protein homeostasis > ubiquitin-proteasome system > ubiquitin-fold protein conjugation > ubiquitin conjugation (ubiquitylation) > ubiquitin-ligase E3 activities > RING-domain E3 ligase activities > RING-H2-class ligase activities > ubiquitin protein ligase (RIE1) (6); Protein homeostasis > ubiquitin-proteasome system > ubiquitin-fold protein conjugation > ubiquitin conjugation (ubiquitylation) > ubiquitin-ligase E3 activities > RING-domain E3 ligase activities > RING-H2-class ligase activities > ubiquitin protein ligase (BRH) (2); Protein homeostasis > ubiquitin-proteasome system > ubiquitin-fold protein conjugation > ubiquitin conjugation (ubiquitylation) > ubiquitin-ligase E3 activities > RING-domain E3 ligase activities > RING-H2-class ligase activities > ubiquitin protein ligase (DRR1) (5)

Protein homeostasis > ubiquitin-proteasome system > ubiquitin-fold protein conjugation > ubiquitin conjugation (ubiquitylation) > ubiquitin-ligase E3 activities > RING-domain E3 ligase activities > RING-H2-class ligase activities > ATL-subclass ligase (57):
lotjagi2g1v0378100, lotjagi4g1v0038400, lotjagi3g1v0448900, lotjagi4g1v0169500, lotjagi1g1v0606000, lotjagi6g1v0251900, lotjagi1g1v0799200, lotjagi1g1v0307200, lotjagi6g1v0090000, lotjagi3g1v0388500, lotjagi1g1v0141200, lotjagi1g1v0775200, lotjagi4g1v0338500, lotjagi4g1v0435600, lotjagi1g1v0075900, lotjagi4g1v0407400, lotjagi2g1v0249300, lotjagi4g1v0250600, lotjagi4g1v0132900, lotjagi1g1v0763600, lotjagi1g1v0469400, lotjagi4g1v0394000, lotjagi1g1v0456100, lotjagi3g1v0375800, lotjagi2g1v0353400,
lotjagi6g1v0006100, lotjagi1g1v0568700, lotjagi1g1v0316200, lotjagi4g1v0294900, lotjagi5g1v0255700, lotjagi3g1v0055300, lotjagi1g1v0341100, lotjagi2g1v0145600, lotjagi3g1v0407100, lotjagi1g1v0710300, lotjagi5g1v0184200, lotjagi2g1v0156100, lotjagi4g1v0437300, lotjagi2g1v0318300, lotjagi1g1v0482200_lc, lotjagi1g1v0482300, lotjagi4g1v0170000, lotjagi6g1v0125500, lotjagi5g1v0219200, lotjagi4g1v0138700, lotjagi2g1v0333700_lc, lotjagi1g1v0029000, lotjagi1g1v0141600, lotjagi5g1v0106900, lotjagi5g1v0255800,
lotjagi6g1v0077400, lotjagi1g1v0603800, lotjagi2g1v0334000, lotjagi4g1v0407300, lotjagi6g1v0325500, lotjagi6g1v0034700, lotjagi5g1v0302500

Protein homeostasis > ubiquitin-proteasome system > ubiquitin-fold protein conjugation > ubiquitin conjugation (ubiquitylation) > ubiquitin-ligase E3 activities > RING-domain E3 ligase activities > RING-H2-class ligase activities > BTL-subclass ligase (11):
lotjagi1g1v0053500, lotjagi1g1v0088400, lotjagi1g1v0460400, lotjagi2g1v0180200, lotjagi2g1v0207100, lotjagi3g1v0285400, lotjagi5g1v0132600, lotjagi5g1v0352800_lc, lotjagi5g1v0353500, lotjagi6g1v0031300, lotjagi6g1v0063000

Protein homeostasis > ubiquitin-proteasome system > ubiquitin-fold protein conjugation > ubiquitin conjugation (ubiquitylation) > ubiquitin-ligase E3 activities > RING-domain E3 ligase activities > RING-H2-class ligase activities > CTL-subclass ligase (14):
- lotjagi1g1v0157700
- lotjagi1g1v0261000
- lotjagi1g1v0356100
- lotjagi1g1v0393900
- lotjagi1g1v0692300
- lotjagi2g1v0202400
- lotjagi3g1v0060600
- lotjagi3g1v0155100
- lotjagi3g1v0493700
- lotjagi4g1v0076300
- lotjagi4g1v0460200
- lotjagi5g1v0027100
- lotjagi5g1v0066400
- lotjagi5g1v0352300

Protein homeostasis > ubiquitin-proteasome system > ubiquitin-fold protein conjugation > ubiquitin conjugation (ubiquitylation) > ubiquitin-ligase E3 activities > RING-domain E3 ligase activities > RING-H2-class ligase activities > ubiquitin protein ligase (BRIZ) (2):
- lotjagi4g1v0273800
- lotjagi3g1v0005900_lc

Protein homeostasis > ubiquitin-proteasome system > ubiquitin-fold protein conjugation > ubiquitin conjugation (ubiquitylation) > ubiquitin-ligase E3 activities > RING-domain E3 ligase activities > RING-H2-class ligase activities > ubiquitin protein ligase (RIN) (1):
lotjagi3g1v0100000

Protein homeostasis > ubiquitin-proteasome system > ubiquitin-fold protein conjugation > ubiquitin conjugation (ubiquitylation) > ubiquitin-ligase E3 activities > RING-domain E3 ligase activities > RING-H2-class ligase activities > ubiquitin protein ligase (RFI2) (2):
lotjagi1g1v0770100 lotjagi5g1v0224800

Protein homeostasis > ubiquitin-proteasome system > ubiquitin-fold protein conjugation > ubiquitin conjugation (ubiquitylation) > ubiquitin-ligase E3 activities > RING-domain E3 ligase activities > RING-H2-class ligase activities > ubiquitin protein ligase (RIE1) (6):
lotjagi1g1v0467700 lotjagi2g1v0432200 lotjagi4g1v0457200 lotjagi1g1v0656100 lotjagi2g1v0072000 lotjagi4g1v0221400

Protein homeostasis > ubiquitin-proteasome system > ubiquitin-fold protein conjugation > ubiquitin conjugation (ubiquitylation) > ubiquitin-ligase E3 activities > RING-domain E3 ligase activities > RING-H2-class ligase activities > ubiquitin protein ligase (BRH) (2):
- lotjagi1g1v0479400
- lotjagi3g1v0385600

Protein homeostasis > ubiquitin-proteasome system > ubiquitin-fold protein conjugation > ubiquitin conjugation (ubiquitylation) > ubiquitin-ligase E3 activities > RING-domain E3 ligase activities > RING-H2-class ligase activities > ubiquitin protein ligase (DRR1) (5):
lotjagi1g1v0014100, lotjagi1g1v0389500, lotjagi3g1v0014600, lotjagi5g1v0063000, lotjagi6g1v0140600
